Organism: Castellaniella defragrans 65Phen. Proteins placed by automatic annotation (unreviewed entries).

Sub-pathway: D-ribose 5-phosphate from D-ribulose 5-phosphate (non-oxidative stage)
Step 1 of 1: ribose-5-phosphate isomerase (EC 5.3.1.6). Genes: rpiA (BN940_12371, W8X9J3)
  aldehydo-D-ribose 5-phosphate = D-ribulose 5-phosphate [RHEA:14657]

Sub-pathway: D-glyceraldehyde 3-phosphate and beta-D-fructose 6-phosphate from D-ribose 5-phosphate and D-xylulose 5-phosphate (non-oxidative stage)
Step 2 of 3: transaldolase (EC 2.2.1.2). Genes: tal (BN940_04406, W8WUX3)
  D-sedoheptulose 7-phosphate + D-glyceraldehyde 3-phosphate = D-erythrose 4-phosphate + beta-D-fructose 6-phosphate [RHEA:17053]

Sub-pathway: D-ribulose 5-phosphate from D-glucose 6-phosphate (oxidative stage)
Step 1 of 3: glucose-6-phosphate dehydrogenase (NADP(+)) (EC 1.1.1.49); glucose-6-phosphate dehydrogenase [NAD(P)(+)] (EC 1.1.1.363). Genes: zwf (BN940_05126, W8WVA8)
  D-glucose 6-phosphate + NADP(+) = 6-phospho-D-glucono-1,5-lactone + NADPH + H(+) [RHEA:15841]
Step 2 of 3: 6-phosphogluconolactonase (EC 3.1.1.31). Genes: pgl (BN940_05116, W8X2D1)
  6-phospho-D-glucono-1,5-lactone + H2O = 6-phospho-D-gluconate + H(+) [RHEA:12556]

Not placed at a step:
Other members. Genes: BN940_04821 (W8WV48)

Pathway: pentose phosphate pathway (carbohydrate degradation) in Castellaniella defragrans 65Phen.
